Organism: Miscanthus sinensis
Source: MapMan bin assignment (PLAZA 5.0)

Genes assigned to this bin (2):
- Misin02G295400
- Misin01G307700

MapMan bin: Nucleotide metabolism > deoxynucleotides > salvage pathway > thymidine kinase (TK1)
Identifier: 6.3.2.1
Parent bin: Nucleotide metabolism > deoxynucleotides > salvage pathway
